Anaplerotic Reactions in Shewanella psychrophila WP2
Subsystem of EMBL GEMs Shewanella psychrophila WP2, a genome-scale metabolic model of Shewanella psychrophila WP2. It holds 7 reactions and 13 genes.
The model file names no subsystems; reactions are grouped by the subsystem or pathway that their identifiers have in BiGG, VMH, KEGG or MetaCyc, so a group may be only a fragment of its pathway.

1. Isocitrate lyase, EC 4.1.3.1
   Isocitrate → Glyoxylate + Succinate  (cytosol)
   Genes: WP_077751304.1

2. Malate synthase, EC 2.3.3.9
   Acetyl-CoA + Glyoxylate + H2O → CoA + H+ + L-Malate  (cytosol)
   Genes: WP_077751306.1 or WP_077752198.1 or WP_077754023.1 or WP_077755766.1

3. Malic enzyme (NAD), EC 1.1.1.39
   L-Malate + NAD+ → CO2 + NADH + Pyruvate  (cytosol)
   Genes: WP_077751589.1 or WP_077754410.1

4. Inorganic diphosphatase, EC 3.6.1.1
   H2O + Diphosphate → H+ + 2 Phosphate  (cytosol)
   Genes: WP_077751491.1 or WP_077753289.1 or WP_077754151.1 or WP_077755496.1

5. Inorganic triphosphatase, EC 3.6.1.25
   H2O + Inorganic triphosphate → H+ + Phosphate + Diphosphate  (cytosol)
   Genes: WP_077753289.1 or WP_077754151.1 or WP_077755496.1

6. Phosphoenolpyruvate carboxylase, EC 4.1.1.31
   CO2 + H2O + Phosphoenolpyruvate → H+ + Oxaloacetate + Phosphate  (cytosol)
   Genes: WP_077755277.1

7. Phosphoenolpyruvate carboxykinase, EC 4.1.1.49
   ATP + Oxaloacetate → ADP + CO2 + Phosphoenolpyruvate  (cytosol)
   Genes: WP_077755303.1